# fatty acid elongation pathway

Organism: Chlorocebus sabaeus
Source: Rat Genome Database Pathway Ontology annotations
Evidence codes: ISO sequence orthology

The C16 palmitate product of the fatty acid biosynthetic pathway can be esterifed to triacylglycerol or converted to longer chain saturated and unsaturated fatty acid molecules by elongases and desaturases, depending on the needs of the cell. The elongation pathway takes place in the endoplasmic reticulum or in the mitochondrion. Longer chain fatty acids are present in certain specialized tissues; for instance, myelin contains large amounts of C22 and C24 molecules.

Genes annotated directly: ISO from SMPDB (7):
- ACAA2 (acetyl-CoA acyltransferase 2)
- ECHS1 (enoyl-CoA hydratase, short chain 1)
- HADHA (hydroxyacyl-CoA dehydrogenase trifunctional multienzyme complex subunit alpha)
- HADHB (hydroxyacyl-CoA dehydrogenase trifunctional multienzyme complex subunit beta)
- HSD17B10 (hydroxysteroid 17-beta dehydrogenase 10)
- MECR (mitochondrial trans-2-enoyl-CoA reductase)
- PPT1 (palmitoyl-protein thioesterase 1)

Identifier: PW:0001136
Parent terms: is a fatty acid biosynthetic pathway
